# RNA biosynthesis > RNA polymerase II-dependent transcription > transcription co-activation > MEDIATOR complex > head module

Organism: Solanum lycopersicum
Source: MapMan bin assignment (PLAZA 5.0)

RNA biosynthesis > RNA polymerase II-dependent transcription > transcription co-activation > MEDIATOR complex > head module > component MED6 (2):
- LOC101249154 (mediator of RNA polymerase II transcription subunit 6)
- MED6

RNA biosynthesis > RNA polymerase II-dependent transcription > transcription co-activation > MEDIATOR complex > head module > component MED30 (1):
- LOC101247238 (mediator of RNA polymerase II transcription subunit 30)

RNA biosynthesis > RNA polymerase II-dependent transcription > transcription co-activation > MEDIATOR complex > head module > component MED8 (1):
LOC101263389

RNA biosynthesis > RNA polymerase II-dependent transcription > transcription co-activation > MEDIATOR complex > head module > component MED11 (1):
LOC101262909

RNA biosynthesis > RNA polymerase II-dependent transcription > transcription co-activation > MEDIATOR complex > head module > component MED17 (1):
LOC101264702

RNA biosynthesis > RNA polymerase II-dependent transcription > transcription co-activation > MEDIATOR complex > head module > component MED18 (2):
MED18, Solyc03g046360.3

RNA biosynthesis > RNA polymerase II-dependent transcription > transcription co-activation > MEDIATOR complex > head module > component MED19 (6):
LOC101248459, LOC101252538, LOC101252781, LOC101264640, Solyc08g045750.1, Solyc09g020010.2

RNA biosynthesis > RNA polymerase II-dependent transcription > transcription co-activation > MEDIATOR complex > head module > component MED20 (9):
Solyc12g062270.1, LOC101247079, LOC101248747, Solyc10g055030.1, LOC101257317, LOC101267070, LOC101257614, MED20, LOC138338928

RNA biosynthesis > RNA polymerase II-dependent transcription > transcription co-activation > MEDIATOR complex > head module > component MED22 (1):
- LOC101257248 (mediator of RNA polymerase II transcription subunit 22a)

RNA biosynthesis > RNA polymerase II-dependent transcription > transcription co-activation > MEDIATOR complex > head module > component MED28 (2):
- LOC101265053 (mediator of RNA polymerase II transcription subunit 28-like)
- LOC101253808 (mediator of RNA polymerase II transcription subunit 28-like)

Identifier: 15.3.4.4.1
Parent bin: RNA biosynthesis > RNA polymerase II-dependent transcription > transcription co-activation > MEDIATOR complex
Child terms with annotated genes: RNA biosynthesis > RNA polymerase II-dependent transcription > transcription co-activation > MEDIATOR complex > head module > component MED6 (2); RNA biosynthesis > RNA polymerase II-dependent transcription > transcription co-activation > MEDIATOR complex > head module > component MED30 (1); RNA biosynthesis > RNA polymerase II-dependent transcription > transcription co-activation > MEDIATOR complex > head module > component MED8 (1); RNA biosynthesis > RNA polymerase II-dependent transcription > transcription co-activation > MEDIATOR complex > head module > component MED11 (1); RNA biosynthesis > RNA polymerase II-dependent transcription > transcription co-activation > MEDIATOR complex > head module > component MED17 (1); RNA biosynthesis > RNA polymerase II-dependent transcription > transcription co-activation > MEDIATOR complex > head module > component MED18 (2); RNA biosynthesis > RNA polymerase II-dependent transcription > transcription co-activation > MEDIATOR complex > head module > component MED19 (6); RNA biosynthesis > RNA polymerase II-dependent transcription > transcription co-activation > MEDIATOR complex > head module > component MED20 (9); RNA biosynthesis > RNA polymerase II-dependent transcription > transcription co-activation > MEDIATOR complex > head module > component MED22 (1); RNA biosynthesis > RNA polymerase II-dependent transcription > transcription co-activation > MEDIATOR complex > head module > component MED28 (2)
